Organism: Acetobacter orientalis. Proteins placed by automatic annotation (unreviewed entries).

Sub-pathway: GMP from guanine
Step 1 of 1: hypoxanthine phosphoribosyltransferase (EC 2.4.2.8); xanthine phosphoribosyltransferase (EC 2.4.2.22). Genes: gpt (Abor_006_052, A0A252A138)
  GMP + diphosphate = guanine + 5-phospho-alpha-D-ribose 1-diphosphate [RHEA:25424]
  IMP + diphosphate = hypoxanthine + 5-phospho-alpha-D-ribose 1-diphosphate [RHEA:17973]
  XMP + diphosphate = xanthine + 5-phospho-alpha-D-ribose 1-diphosphate [RHEA:10800]

Pathway: GMP biosynthesis via salvage pathway (purine metabolism) in Acetobacter orientalis.
